Organism: Anaerobiospirillum thomasii. Proteins placed by automatic annotation (unreviewed entries).

Sub-pathway: L-glutamate 5-semialdehyde from L-glutamate
Step 1 of 2: glutamate 5-kinase (EC 2.7.2.11). Genes: proB (NCTC13093_00908, A0A2X0WVK0)
  L-glutamate + ATP = L-glutamyl 5-phosphate + ADP [RHEA:14877]
Step 2 of 2: glutamate-5-semialdehyde dehydrogenase (EC 1.2.1.41). Genes: proA (NCTC13093_00909, A0A2X0WSJ2)
  L-glutamate 5-semialdehyde + phosphate + NADP(+) = L-glutamyl 5-phosphate + NADPH + H(+) [RHEA:19541]

Sub-pathway: L-proline from L-glutamate 5-semialdehyde
Step 1 of 1: pyrroline-5-carboxylate reductase (EC 1.5.1.2). Genes: proC (NCTC13093_00683, A0A2X0VCH6)
  L-proline + NAD(+) = (S)-1-pyrroline-5-carboxylate + NADH + 2 H(+) [RHEA:14105]
  L-proline + NADP(+) = (S)-1-pyrroline-5-carboxylate + NADPH + 2 H(+) [RHEA:14109]

Pathway: L-proline biosynthesis (amino-acid biosynthesis) in Anaerobiospirillum thomasii.
